Regulon: Gorai.009G128000 targets (part 5 of 5)
Species: Gossypium raimondii
Database: PlantRegMap
Method: promoter scan with the factor's binding motif, no further support

Genes with the motif in their promoter, continued:
Gorai.011G036200 Gorai.010G199200 Gorai.001G268600 Gorai.007G219800 Gorai.005G209700 Gorai.010G084800 Gorai.004G218200 Gorai.007G216400 Gorai.010G123900 Gorai.007G250900 Gorai.002G155600 Gorai.009G134600 Gorai.007G028100 Gorai.013G163300 Gorai.004G212300 Gorai.002G005100 Gorai.007G273100 Gorai.006G228000 Gorai.010G047800 Gorai.007G272500 Gorai.N007900 Gorai.004G252500 Gorai.006G117700 Gorai.006G099700 Gorai.006G260100
Gorai.010G194500 Gorai.011G290900 Gorai.009G454600 Gorai.002G116100 Gorai.002G220800 Gorai.005G227800 Gorai.006G043000 Gorai.001G095300 Gorai.003G057000 Gorai.003G093500 Gorai.007G008500 Gorai.006G255800 Gorai.011G119100 Gorai.003G047400 Gorai.002G115500 Gorai.002G228100 Gorai.007G095700 Gorai.002G118500 Gorai.013G124200 Gorai.009G279100 Gorai.009G277400 Gorai.001G272100 Gorai.013G234800 Gorai.003G063600 Gorai.N025500
Gorai.013G023800 Gorai.008G126900 Gorai.012G032600 Gorai.004G259200 Gorai.004G107100 Gorai.009G058500 Gorai.011G042700 Gorai.005G087000 Gorai.001G274900 Gorai.013G010200 Gorai.008G053800 Gorai.007G193500 Gorai.008G262300 Gorai.011G075700 Gorai.001G082400 Gorai.012G098100 Gorai.009G435800 Gorai.004G035900 Gorai.009G354600 Gorai.008G051300 Gorai.011G052300 Gorai.009G082200 Gorai.006G244800 Gorai.002G101300 Gorai.011G200500
Gorai.009G208500 Gorai.007G201600 Gorai.010G122300 Gorai.003G034200 Gorai.002G182800 Gorai.005G180700 Gorai.008G009200 Gorai.006G092600 Gorai.004G278300 Gorai.001G037400 Gorai.002G160700 Gorai.001G061900 Gorai.001G127000 Gorai.010G163100 Gorai.013G201900 Gorai.001G033100 Gorai.011G136100 Gorai.004G117200 Gorai.009G338500 Gorai.N005600 Gorai.009G332100 Gorai.007G101900 Gorai.007G183200 Gorai.011G086500 Gorai.004G149200
Gorai.007G331400 Gorai.011G101300 Gorai.011G128000 Gorai.005G191100 Gorai.008G124200 Gorai.008G038100 Gorai.004G055000 Gorai.003G088400 Gorai.002G053500 Gorai.010G175000 Gorai.008G289200 Gorai.009G407500 Gorai.011G128800 Gorai.004G176400 Gorai.004G233900 Gorai.009G288200 Gorai.010G203200 Gorai.010G067300 Gorai.005G146500 Gorai.010G208800 Gorai.009G266700 Gorai.004G036700 Gorai.006G179000 Gorai.013G144800 Gorai.009G196000
Gorai.010G105800 Gorai.003G017500 Gorai.008G083000 Gorai.013G019800 Gorai.001G227100 Gorai.002G168200 Gorai.009G037700 Gorai.005G243300 Gorai.003G100400 Gorai.009G022900 Gorai.008G168100 Gorai.005G064600 Gorai.010G225500 Gorai.009G016700 Gorai.001G205100 Gorai.009G110700 Gorai.004G113700 Gorai.008G172600 Gorai.005G018200 Gorai.004G058200 Gorai.002G208100 Gorai.009G206900 Gorai.007G122800 Gorai.003G066800 Gorai.012G130600
Gorai.005G229900 Gorai.007G137500 Gorai.002G076300 Gorai.004G264700 Gorai.007G143100 Gorai.007G307500 Gorai.001G182600 Gorai.004G168000 Gorai.009G343000 Gorai.006G068000 Gorai.001G122900 Gorai.008G142600 Gorai.010G099200 Gorai.011G192600 Gorai.004G098000 Gorai.010G101500 Gorai.003G121600 Gorai.011G182500 Gorai.002G236200 Gorai.011G040100 Gorai.004G126200 Gorai.006G032800 Gorai.011G269500 Gorai.012G184500 Gorai.009G348400
Gorai.008G284300 Gorai.013G038100 Gorai.004G123900 Gorai.011G039500 Gorai.005G162500 Gorai.010G118300 Gorai.010G250200 Gorai.009G277800 Gorai.005G118300 Gorai.006G059800 Gorai.005G154700 Gorai.011G223400 Gorai.005G118900 Gorai.004G012000 Gorai.008G150700 Gorai.004G232000 Gorai.007G254400 Gorai.010G183200 Gorai.007G358700 Gorai.005G147400 Gorai.002G002100 Gorai.005G099500 Gorai.006G063900 Gorai.013G060200 Gorai.013G125000
Gorai.007G242200 Gorai.004G243100 Gorai.013G163400 Gorai.004G187000 Gorai.010G237000 Gorai.002G123600 Gorai.002G183900 Gorai.005G226400 Gorai.001G004500 Gorai.N024000 Gorai.011G063400 Gorai.006G170200 Gorai.008G085000 Gorai.011G053700 Gorai.005G101700 Gorai.012G165600 Gorai.004G100500 Gorai.002G114700 Gorai.013G106600 Gorai.002G059900 Gorai.007G164600 Gorai.002G055400 Gorai.011G023700 Gorai.010G056200 Gorai.007G211700
Gorai.007G363500 Gorai.004G069900 Gorai.009G034800 Gorai.009G398200 Gorai.007G337100 Gorai.004G197800 Gorai.N001400 Gorai.004G182000 Gorai.009G233500 Gorai.007G047100 Gorai.011G218800 Gorai.N015300 Gorai.008G222600 Gorai.012G022100 Gorai.005G112800 Gorai.001G143400 Gorai.001G128000 Gorai.002G230400 Gorai.004G192900 Gorai.006G210900 Gorai.010G001000 Gorai.003G096700 Gorai.009G032200 Gorai.007G110900 Gorai.011G246800
Gorai.007G008200 Gorai.011G100400 Gorai.013G081400 Gorai.004G108800 Gorai.008G125200 Gorai.007G172600 Gorai.007G192700 Gorai.001G073600 Gorai.009G282200 Gorai.003G139800 Gorai.005G006900 Gorai.013G242200 Gorai.013G235600 Gorai.011G077600 Gorai.001G173500 Gorai.003G072700 Gorai.005G173500 Gorai.011G260100 Gorai.001G253800 Gorai.009G318900 Gorai.005G184000 Gorai.005G136700 Gorai.013G227500 Gorai.006G144700 Gorai.006G197200
Gorai.008G246200 Gorai.012G128800 Gorai.003G099500 Gorai.008G287500 Gorai.013G049000 Gorai.012G128400 Gorai.013G213900 Gorai.010G037700 Gorai.013G154400 Gorai.013G015000 Gorai.001G035300 Gorai.009G265200 Gorai.011G148600 Gorai.011G139500 Gorai.003G043500 Gorai.009G301200 Gorai.008G189600 Gorai.002G039400 Gorai.006G243100 Gorai.011G253100 Gorai.002G205300 Gorai.007G310500 Gorai.009G218700 Gorai.010G172800 Gorai.011G275000
Gorai.005G046500 Gorai.009G007600 Gorai.009G341900 Gorai.003G068200 Gorai.001G242000 Gorai.009G236900 Gorai.009G259800 Gorai.004G000400 Gorai.010G027500 Gorai.003G172800 Gorai.006G089900 Gorai.001G014800 Gorai.007G143000 Gorai.002G224400 Gorai.006G038400 Gorai.008G052000 Gorai.005G151800 Gorai.006G236600 Gorai.001G066500 Gorai.003G001200 Gorai.007G071600 Gorai.009G238600 Gorai.009G384200 Gorai.004G000600 Gorai.007G377800
Gorai.004G225600 Gorai.011G002100 Gorai.001G064500 Gorai.002G114800 Gorai.007G212500 Gorai.006G016000 Gorai.005G116200 Gorai.007G172200 Gorai.003G131000 Gorai.002G226100 Gorai.007G278300 Gorai.013G054300 Gorai.013G204500 Gorai.004G036400 Gorai.008G156900 Gorai.008G298200 Gorai.001G224600 Gorai.008G152200 Gorai.004G102000 Gorai.013G008500 Gorai.003G012600 Gorai.005G232700 Gorai.009G075700 Gorai.006G109800 Gorai.005G038600
Gorai.004G085400 Gorai.003G035500 Gorai.008G129800 Gorai.009G376400 Gorai.004G283900 Gorai.009G165500 Gorai.007G134200 Gorai.011G265300 Gorai.007G084600 Gorai.003G135100 Gorai.012G125400 Gorai.003G160700 Gorai.006G221500 Gorai.006G249700 Gorai.007G079000 Gorai.011G268900 Gorai.006G162900 Gorai.011G242400 Gorai.002G022300 Gorai.002G259500 Gorai.009G028500 Gorai.006G204500 Gorai.004G213300 Gorai.002G255200 Gorai.009G185500
Gorai.006G195400 Gorai.001G233100 Gorai.004G037200 Gorai.004G064900 Gorai.010G095600 Gorai.007G015600 Gorai.008G194400 Gorai.001G225200 Gorai.010G094400 Gorai.002G119100 Gorai.004G079400 Gorai.004G263600 Gorai.001G218600 Gorai.004G224000 Gorai.003G063500 Gorai.013G209300 Gorai.005G231600 Gorai.009G395100 Gorai.013G009000 Gorai.007G217900 Gorai.004G075000 Gorai.008G078000 Gorai.001G107800 Gorai.004G095600 Gorai.012G146400
Gorai.010G238500 Gorai.010G168300 Gorai.013G211500 Gorai.008G035400 Gorai.005G060300 Gorai.005G075400 Gorai.011G063000 Gorai.007G335100 Gorai.004G051400 Gorai.012G139900 Gorai.009G201200 Gorai.007G094800 Gorai.013G129400 Gorai.005G048800 Gorai.003G088900 Gorai.011G205300 Gorai.008G098200 Gorai.009G060200 Gorai.008G163700 Gorai.010G147200 Gorai.012G013000 Gorai.010G051800 Gorai.005G234800 Gorai.011G222000 Gorai.013G093700
Gorai.011G295600 Gorai.003G102100 Gorai.004G247900 Gorai.002G118700 Gorai.006G192500 Gorai.011G245200 Gorai.009G208400 Gorai.002G021300 Gorai.009G180000 Gorai.011G154200 Gorai.008G217500 Gorai.010G090600 Gorai.007G011300 Gorai.N023500 Gorai.011G025300 Gorai.008G051900 Gorai.001G136800 Gorai.008G027100 Gorai.009G038300 Gorai.008G184900 Gorai.009G316600 Gorai.007G039000 Gorai.012G032300 Gorai.007G067100 Gorai.001G181500
Gorai.001G276500 Gorai.001G095400 Gorai.009G236700 Gorai.001G147900 Gorai.001G232100 Gorai.007G193900 Gorai.002G047700 Gorai.009G105100 Gorai.007G103600 Gorai.008G263300 Gorai.004G144900 Gorai.009G082900 Gorai.007G341300 Gorai.006G019600 Gorai.011G214400 Gorai.003G131100 Gorai.007G031200 Gorai.011G070100 Gorai.010G244600 Gorai.001G132700 Gorai.012G102300 Gorai.008G059500 Gorai.009G424300 Gorai.005G171900 Gorai.001G107200
Gorai.002G068800 Gorai.004G250500 Gorai.010G042900 Gorai.006G042300 Gorai.007G258700 Gorai.007G262800 Gorai.002G072400 Gorai.002G025500 Gorai.007G265300 Gorai.012G077700 Gorai.005G206200 Gorai.006G219100 Gorai.012G038200 Gorai.009G310100 Gorai.004G038100 Gorai.013G187800 Gorai.004G250000 Gorai.003G103100 Gorai.012G119500 Gorai.003G103700 Gorai.008G220000 Gorai.007G170900 Gorai.008G210500 Gorai.011G183500 Gorai.001G120700
Gorai.009G290400 Gorai.008G047300 Gorai.005G218700 Gorai.011G285400 Gorai.007G182600 Gorai.010G136900 Gorai.007G135700 Gorai.007G277400 Gorai.007G005700 Gorai.013G007600 Gorai.011G006600 Gorai.007G288000 Gorai.007G078500 Gorai.008G167500 Gorai.005G156100 Gorai.008G104800 Gorai.007G196600 Gorai.007G065500 Gorai.001G219500 Gorai.007G300300 Gorai.004G229200 Gorai.006G011000 Gorai.001G250800 Gorai.009G012300 Gorai.009G289000
Gorai.004G070200 Gorai.006G088000 Gorai.007G135000 Gorai.008G295000 Gorai.013G037000 Gorai.012G098300 Gorai.011G038000 Gorai.003G016400 Gorai.002G161800 Gorai.007G165200 Gorai.004G221700 Gorai.001G180100 Gorai.003G159500 Gorai.010G063100 Gorai.003G032400 Gorai.010G167500 Gorai.007G365800 Gorai.011G231900 Gorai.001G214200 Gorai.011G277300 Gorai.006G132500 Gorai.008G150100 Gorai.008G264200 Gorai.005G088500 Gorai.007G068900
Gorai.009G394100 Gorai.001G169300 Gorai.012G111500 Gorai.001G048200 Gorai.012G185900 Gorai.002G180800 Gorai.008G020800 Gorai.009G422300 Gorai.004G148800 Gorai.009G097100 Gorai.007G188900 Gorai.012G012400 Gorai.011G228000 Gorai.013G243800 Gorai.002G021500 Gorai.004G024400 Gorai.009G057700 Gorai.009G401900 Gorai.005G106700 Gorai.009G192700 Gorai.012G155800 Gorai.006G147500 Gorai.009G269500 Gorai.004G239300 Gorai.004G163800
Gorai.003G023600 Gorai.005G191400 Gorai.001G196200 Gorai.003G158400 Gorai.005G096200 Gorai.012G083600 Gorai.007G161900 Gorai.006G052600 Gorai.010G126600 Gorai.012G069200 Gorai.013G084400 Gorai.005G188100 Gorai.006G061300 Gorai.006G103600 Gorai.011G091500 Gorai.008G243800 Gorai.004G142900 Gorai.007G092900 Gorai.002G182400 Gorai.007G133300 Gorai.005G068500 Gorai.006G063500 Gorai.007G313700 Gorai.005G068800 Gorai.006G225100
Gorai.009G422800 Gorai.004G183900 Gorai.006G259200 Gorai.001G207000 Gorai.007G357700 Gorai.008G053200 Gorai.013G234700 Gorai.010G136100 Gorai.006G143800 Gorai.013G144100 Gorai.001G160100 Gorai.007G221900 Gorai.008G138700 Gorai.009G338800 Gorai.008G040300 Gorai.004G274900 Gorai.011G067500 Gorai.005G052600 Gorai.003G147100 Gorai.006G191500 Gorai.012G165800 Gorai.008G019600 Gorai.006G089600 Gorai.006G272300 Gorai.013G170700
Gorai.011G270800 Gorai.010G137700 Gorai.007G038500 Gorai.004G088300 Gorai.008G092100 Gorai.011G172000 Gorai.009G254200 Gorai.001G013300 Gorai.002G056900 Gorai.009G374500 Gorai.013G148500 Gorai.009G042800 Gorai.011G067200 Gorai.009G436600 Gorai.005G044100 Gorai.009G257800 Gorai.009G158500 Gorai.005G180300 Gorai.005G003700 Gorai.004G083000 Gorai.009G308700 Gorai.012G044200 Gorai.007G096700 Gorai.005G196800 Gorai.007G014800
Gorai.004G211800 Gorai.006G217200 Gorai.003G037800 Gorai.011G240000 Gorai.011G025000 Gorai.007G361300 Gorai.006G200000 Gorai.006G168800 Gorai.007G135800 Gorai.012G098200 Gorai.010G245000 Gorai.008G151400 Gorai.010G101200 Gorai.012G142300 Gorai.004G291400 Gorai.011G013400 Gorai.012G085100 Gorai.004G062700 Gorai.006G087700 Gorai.006G002700 Gorai.002G061500 Gorai.008G226400 Gorai.002G057800 Gorai.012G010400 Gorai.003G181600
Gorai.006G254200 Gorai.009G103400 Gorai.005G022700 Gorai.004G249500 Gorai.001G234300 Gorai.004G230000 Gorai.011G288700 Gorai.011G248700 Gorai.009G442600 Gorai.007G317500 Gorai.005G215600 Gorai.007G073300 Gorai.003G004700 Gorai.013G061000 Gorai.010G198800 Gorai.001G195800 Gorai.013G160600 Gorai.012G073300 Gorai.004G208500 Gorai.004G063000 Gorai.013G223400 Gorai.009G244200 Gorai.013G076700 Gorai.004G064800 Gorai.009G292200
Gorai.013G117700 Gorai.007G002700 Gorai.011G043500 Gorai.009G215900 Gorai.001G088000 Gorai.007G336200 Gorai.002G214800 Gorai.008G004300 Gorai.002G250800 Gorai.001G152100 Gorai.007G033100 Gorai.004G238600 Gorai.012G102600 Gorai.011G289400 Gorai.002G113300 Gorai.011G072200 Gorai.005G028600 Gorai.013G048200 Gorai.005G104900 Gorai.010G209100 Gorai.006G091900 Gorai.005G009000 Gorai.009G062200 Gorai.004G178400 Gorai.011G254100
Gorai.002G146700 Gorai.010G242000 Gorai.003G138900 Gorai.011G091000 Gorai.004G230400 Gorai.005G185600 Gorai.008G036000 Gorai.010G070700 Gorai.011G047100 Gorai.002G268400 Gorai.006G140300 Gorai.009G105400 Gorai.005G153800 Gorai.001G167500 Gorai.007G225500 Gorai.010G035000 Gorai.004G185800 Gorai.007G222000 Gorai.008G163500 Gorai.001G044500 Gorai.007G059600 Gorai.006G212400 Gorai.007G125900 Gorai.006G157700 Gorai.007G118900
Gorai.010G058900 Gorai.010G091800 Gorai.001G007300 Gorai.007G054000 Gorai.006G027100 Gorai.004G269500 Gorai.003G175900 Gorai.007G183400 Gorai.001G080200 Gorai.009G026000 Gorai.012G031500 Gorai.009G276900 Gorai.011G153200 Gorai.013G212200 Gorai.010G189400 Gorai.007G079800 Gorai.007G093500 Gorai.009G250800 Gorai.009G087300 Gorai.010G056800 Gorai.007G152300 Gorai.002G156300 Gorai.008G024100 Gorai.009G228200 Gorai.007G351100
Gorai.013G181300 Gorai.009G402800 Gorai.011G044300 Gorai.007G222400 Gorai.013G032600 Gorai.008G035100 Gorai.006G162400 Gorai.009G190900 Gorai.002G150200 Gorai.002G147900 Gorai.004G010600 Gorai.012G015000 Gorai.010G251800 Gorai.007G139800 Gorai.010G093300 Gorai.007G168500 Gorai.012G059400 Gorai.009G451500 Gorai.004G051500 Gorai.007G312200 Gorai.001G256500 Gorai.005G022400 Gorai.002G225000 Gorai.002G175100 Gorai.006G080500
Gorai.007G082900 Gorai.007G333800 Gorai.007G236900 Gorai.006G104000 Gorai.013G181600 Gorai.007G360300 Gorai.002G072000 Gorai.009G273300 Gorai.011G076900 Gorai.006G128100 Gorai.007G018300 Gorai.009G433800 Gorai.004G100300 Gorai.007G357800 Gorai.009G036300 Gorai.013G069600 Gorai.006G242400 Gorai.007G338800 Gorai.005G020100 Gorai.007G356200 Gorai.007G038700 Gorai.012G113500 Gorai.010G182600 Gorai.008G054600 Gorai.004G158900
Gorai.009G104900 Gorai.007G294400 Gorai.012G163400 Gorai.005G129000 Gorai.010G162000 Gorai.003G114100 Gorai.013G083900 Gorai.001G182800 Gorai.012G002900 Gorai.001G151000 Gorai.002G158400 Gorai.009G151700 Gorai.009G046500 Gorai.001G139000 Gorai.004G160800 Gorai.007G052200 Gorai.003G070700 Gorai.013G171600 Gorai.001G260300 Gorai.006G189600 Gorai.013G076300 Gorai.011G090600 Gorai.005G231200 Gorai.007G081600 Gorai.007G121600
Gorai.007G187900 Gorai.013G209800 Gorai.012G142400 Gorai.007G374800 Gorai.013G150000 Gorai.002G120400 Gorai.005G092100 Gorai.007G346900 Gorai.009G400900 Gorai.004G120700 Gorai.004G123800 Gorai.N002700 Gorai.009G109900 Gorai.008G031900 Gorai.003G055900 Gorai.007G220400 Gorai.001G171600 Gorai.007G022500 Gorai.009G304900 Gorai.001G176500 Gorai.009G175100 Gorai.005G038100 Gorai.001G147800 Gorai.009G019700 Gorai.007G183900
Gorai.009G317400 Gorai.004G004000 Gorai.006G273300 Gorai.012G164900 Gorai.003G057100 Gorai.010G081600 Gorai.007G220900 Gorai.009G215200 Gorai.011G184600 Gorai.011G275500 Gorai.010G152300 Gorai.009G199100 Gorai.011G123800 Gorai.001G131600 Gorai.011G024100 Gorai.002G114600 Gorai.011G226100 Gorai.003G025700 Gorai.005G089400 Gorai.005G241600 Gorai.012G121500 Gorai.006G032700 Gorai.009G099700 Gorai.007G110100 Gorai.013G252900
Gorai.008G118900 Gorai.006G126400 Gorai.006G081600 Gorai.006G231300 Gorai.006G189500 Gorai.007G090000 Gorai.010G128000 Gorai.010G172200 Gorai.009G023700 Gorai.007G247500 Gorai.004G213500 Gorai.008G266400 Gorai.013G137000 Gorai.009G074800 Gorai.009G234000 Gorai.010G097400 Gorai.008G241000 Gorai.010G208100 Gorai.013G221800 Gorai.007G264400 Gorai.012G013300 Gorai.010G180900 Gorai.009G165000 Gorai.008G270000 Gorai.001G229900
Gorai.013G116400 Gorai.001G214300 Gorai.011G230500 Gorai.010G224100 Gorai.009G009500 Gorai.007G114200 Gorai.008G170000 Gorai.002G212300 Gorai.011G189800 Gorai.008G138900 Gorai.006G189200 Gorai.013G017900 Gorai.006G218000 Gorai.006G193400 Gorai.008G036400 Gorai.007G007500 Gorai.006G174700 Gorai.006G169800 Gorai.009G218900 Gorai.003G046100 Gorai.003G127500 Gorai.009G280100 Gorai.012G093800 Gorai.007G272200 Gorai.006G173300
Gorai.001G015300 Gorai.003G182500 Gorai.010G180500 Gorai.006G150400 Gorai.001G194800 Gorai.003G014600 Gorai.006G015700 Gorai.010G046100 Gorai.001G090500 Gorai.009G414900 Gorai.006G183200 Gorai.005G199900 Gorai.001G030800 Gorai.006G150300 Gorai.002G104800 Gorai.003G100200 Gorai.012G027800 Gorai.007G079700 Gorai.008G010400 Gorai.005G097800 Gorai.009G376000 Gorai.009G287800 Gorai.007G246200 Gorai.005G212100 Gorai.005G170100
Gorai.012G060800 Gorai.010G033800 Gorai.005G151000 Gorai.002G264400 Gorai.011G000800 Gorai.013G151900 Gorai.008G050000 Gorai.013G000100 Gorai.005G087100 Gorai.008G113700 Gorai.012G062900 Gorai.004G203000 Gorai.009G157400 Gorai.007G165100 Gorai.010G182500 Gorai.011G270900 Gorai.013G106200 Gorai.004G081000 Gorai.013G097700 Gorai.013G139100 Gorai.006G059100 Gorai.012G142700 Gorai.005G064200 Gorai.006G054800 Gorai.009G299100
Gorai.010G223300 Gorai.001G259400 Gorai.005G112100 Gorai.012G114100 Gorai.001G195900 Gorai.006G205000 Gorai.009G344500 Gorai.003G176200 Gorai.013G134100 Gorai.009G360100 Gorai.009G196800 Gorai.009G061900 Gorai.007G216800 Gorai.006G151400 Gorai.004G049000 Gorai.005G173400 Gorai.013G094400 Gorai.008G170100 Gorai.009G396000 Gorai.001G029600 Gorai.003G032100 Gorai.007G233500 Gorai.003G012100 Gorai.007G122300 Gorai.001G229400
Gorai.002G097900 Gorai.006G242000 Gorai.001G257600 Gorai.005G114200 Gorai.013G101100 Gorai.001G185000 Gorai.001G167800 Gorai.007G302100 Gorai.003G033800 Gorai.001G091600 Gorai.002G026000 Gorai.003G110900 Gorai.008G067100 Gorai.009G426300 Gorai.003G124300 Gorai.010G016000 Gorai.010G209000 Gorai.005G000500 Gorai.009G296600 Gorai.006G234300 Gorai.001G225500 Gorai.009G186800 Gorai.003G015500 Gorai.007G196700 Gorai.004G151500
Gorai.010G005400 Gorai.009G128400 Gorai.005G139900 Gorai.008G228300 Gorai.009G002200 Gorai.011G275600 Gorai.011G068100 Gorai.004G170200 Gorai.005G134600 Gorai.010G208700 Gorai.007G050200 Gorai.011G018900 Gorai.013G135500 Gorai.011G198000 Gorai.001G214900 Gorai.004G241600 Gorai.009G367500 Gorai.005G099400 Gorai.013G216100 Gorai.011G261000 Gorai.012G018400 Gorai.013G115400 Gorai.004G042500 Gorai.009G324200 Gorai.006G004100
Gorai.006G064100 Gorai.009G424400 Gorai.006G234800 Gorai.013G267200 Gorai.009G094300 Gorai.010G025000 Gorai.008G090800 Gorai.003G073400 Gorai.005G129400 Gorai.006G019800 Gorai.008G233200 Gorai.009G289800 Gorai.011G174400 Gorai.005G018300 Gorai.006G122600 Gorai.003G024900 Gorai.002G051600 Gorai.004G216100 Gorai.006G080200 Gorai.012G183500 Gorai.009G194400 Gorai.004G258900 Gorai.009G355800 Gorai.008G056700 Gorai.010G106700
Gorai.011G087100 Gorai.008G123500 Gorai.008G227000 Gorai.003G053400 Gorai.013G087600 Gorai.013G120500 Gorai.011G126600 Gorai.011G060500 Gorai.013G000700 Gorai.002G265500 Gorai.005G039500 Gorai.006G241200 Gorai.012G133700 Gorai.007G083800 Gorai.007G149900 Gorai.009G152500 Gorai.009G149900 Gorai.010G050300 Gorai.010G042100 Gorai.013G171100 Gorai.004G140300 Gorai.009G027600 Gorai.004G264600 Gorai.012G175800 Gorai.004G204300
Gorai.008G283700 Gorai.003G024600 Gorai.008G277100 Gorai.011G116100 Gorai.009G155200 Gorai.009G266600 Gorai.009G003100 Gorai.005G136500 Gorai.007G142200 Gorai.008G161600 Gorai.001G166800 Gorai.006G054200 Gorai.010G243500 Gorai.004G223300 Gorai.008G175400 Gorai.004G122500 Gorai.007G157300 Gorai.007G096400 Gorai.008G040000 Gorai.004G248200 Gorai.008G110400 Gorai.010G138900 Gorai.007G012000 Gorai.007G254000 Gorai.002G165200
Gorai.006G237400 Gorai.007G101700 Gorai.004G147300 Gorai.003G172300 Gorai.003G162300 Gorai.011G094700 Gorai.013G254200 Gorai.009G068000 Gorai.002G147500 Gorai.002G018700 Gorai.001G255800 Gorai.008G155500 Gorai.004G259700 Gorai.005G178000 Gorai.001G257800 Gorai.009G267000 Gorai.009G200100 Gorai.001G254400 Gorai.004G145800 Gorai.007G305700 Gorai.010G225800 Gorai.010G050200 Gorai.013G087500 Gorai.013G270000 Gorai.009G196400
Gorai.013G080100 Gorai.004G191700 Gorai.004G190100 Gorai.009G065300 Gorai.007G306300 Gorai.011G055700 Gorai.010G209500 Gorai.009G285000 Gorai.009G035200 Gorai.005G147200 Gorai.010G164500 Gorai.001G222600 Gorai.009G213900 Gorai.009G003700 Gorai.009G274500 Gorai.010G099100 Gorai.007G368500 Gorai.004G243700 Gorai.005G208500 Gorai.002G186000 Gorai.011G127000 Gorai.012G067600 Gorai.005G131800 Gorai.009G281800 Gorai.009G040900
Gorai.007G364200 Gorai.004G164700 Gorai.004G030400 Gorai.002G073800 Gorai.005G101400 Gorai.001G144600 Gorai.004G204400 Gorai.008G202900 Gorai.011G070300 Gorai.001G054600 Gorai.009G380800 Gorai.007G162400 Gorai.004G057400 Gorai.001G193600 Gorai.005G022500 Gorai.001G214600 Gorai.008G263100 Gorai.003G153400 Gorai.006G204900 Gorai.009G293100 Gorai.008G211900 Gorai.003G069500 Gorai.004G015100 Gorai.007G106600 Gorai.009G103500
Gorai.013G196700 Gorai.010G193400 Gorai.007G223300 Gorai.009G100500 Gorai.003G126500 Gorai.011G132000 Gorai.011G049500 Gorai.009G270800 Gorai.008G191600 Gorai.004G065300 Gorai.004G196800 Gorai.011G042100 Gorai.002G089600 Gorai.008G002900 Gorai.002G239100 Gorai.013G215300 Gorai.001G124300 Gorai.013G194200 Gorai.003G045400 Gorai.009G242300 Gorai.005G113400 Gorai.006G250900 Gorai.003G093000 Gorai.009G341300 Gorai.009G182000
Gorai.009G254400 Gorai.008G167000 Gorai.007G095600 Gorai.004G219200 Gorai.001G113000 Gorai.009G090000 Gorai.002G179600 Gorai.007G273300 Gorai.013G199300 Gorai.009G278300 Gorai.013G189000 Gorai.001G268700 Gorai.012G121300 Gorai.007G125100 Gorai.007G090500 Gorai.005G240000 Gorai.008G184000 Gorai.012G047200 Gorai.004G026700 Gorai.011G283300 Gorai.004G085200 Gorai.004G084300 Gorai.008G215200 Gorai.001G224400 Gorai.001G142400
Gorai.009G423100 Gorai.004G287100 Gorai.007G239400 Gorai.005G177900 Gorai.007G169400 Gorai.010G192300 Gorai.005G266600 Gorai.013G173800 Gorai.009G413300 Gorai.006G268000 Gorai.001G112400 Gorai.010G125100 Gorai.008G084500 Gorai.001G069600 Gorai.004G235700 Gorai.009G025500 Gorai.007G049300 Gorai.001G022600 Gorai.013G214000 Gorai.009G167500 Gorai.010G143900 Gorai.013G210100 Gorai.013G138500 Gorai.013G079500 Gorai.009G275100
Gorai.005G174900 Gorai.002G166600 Gorai.012G044900 Gorai.011G026800 Gorai.013G211400 Gorai.013G085900 Gorai.001G061400 Gorai.006G205300 Gorai.012G138600 Gorai.001G108100 Gorai.011G215800 Gorai.011G208300 Gorai.008G002500 Gorai.006G195700 Gorai.008G013000 Gorai.007G109600 Gorai.006G146000 Gorai.002G244400 Gorai.001G241300 Gorai.002G240600 Gorai.005G238800 Gorai.001G070400 Gorai.001G198200 Gorai.013G270800 Gorai.007G005000
Gorai.005G136200 Gorai.010G045800 Gorai.011G287300 Gorai.004G095000 Gorai.004G006500 Gorai.010G001400 Gorai.006G243000 Gorai.009G442700 Gorai.002G253300 Gorai.002G196800 Gorai.004G048500 Gorai.001G252700 Gorai.013G232900 Gorai.012G083200 Gorai.005G150100 Gorai.009G248000 Gorai.008G122200 Gorai.007G359200 Gorai.006G017600 Gorai.012G167200 Gorai.013G073400 Gorai.011G060100 Gorai.005G162100 Gorai.012G029100 Gorai.010G163400
Gorai.011G193800 Gorai.008G158800 Gorai.008G206300 Gorai.007G009400 Gorai.013G052300 Gorai.009G159000 Gorai.004G202200 Gorai.006G258200 Gorai.001G198300 Gorai.005G063000 Gorai.007G010600 Gorai.011G169500 Gorai.002G141900 Gorai.007G245800 Gorai.011G262400 Gorai.009G449500 Gorai.012G027000 Gorai.011G184100 Gorai.008G125400 Gorai.009G179100 Gorai.005G135800 Gorai.010G062400 Gorai.006G183000 Gorai.005G018800 Gorai.008G208900
Gorai.001G165600 Gorai.010G078500 Gorai.008G112200 Gorai.004G113000 Gorai.003G078900 Gorai.008G080300 Gorai.002G112100 Gorai.013G160200 Gorai.007G238300 Gorai.007G277100 Gorai.002G130400 Gorai.007G222500 Gorai.001G274800 Gorai.N005700 Gorai.011G070200 Gorai.008G026200 Gorai.010G051900 Gorai.004G004300 Gorai.009G218400 Gorai.012G128700 Gorai.001G169400 Gorai.006G020400 Gorai.001G252900 Gorai.009G133700 Gorai.011G051600
Gorai.004G102700 Gorai.010G037600 Gorai.009G355900 Gorai.009G112600 Gorai.003G042500 Gorai.001G085000 Gorai.010G164700 Gorai.004G142800 Gorai.011G159900 Gorai.007G041300 Gorai.006G246500 Gorai.004G001400 Gorai.003G107900 Gorai.013G131700 Gorai.007G366000 Gorai.001G023600 Gorai.007G007900 Gorai.011G196300 Gorai.013G226000 Gorai.003G131200 Gorai.010G060500 Gorai.002G141400 Gorai.003G005000 Gorai.011G053900 Gorai.004G017300
Gorai.008G011800 Gorai.002G180000 Gorai.006G246900 Gorai.012G114700 Gorai.002G135000 Gorai.007G145200 Gorai.011G092100 Gorai.007G284000 Gorai.009G348200 Gorai.008G177100 Gorai.006G059200 Gorai.010G190600 Gorai.010G008000 Gorai.010G030800 Gorai.001G172100 Gorai.010G117200 Gorai.004G080300 Gorai.009G235300 Gorai.007G358800 Gorai.007G333000 Gorai.001G157500 Gorai.009G300800 Gorai.011G106700 Gorai.002G215200 Gorai.008G100800
Gorai.003G021600 Gorai.013G194300 Gorai.007G208700 Gorai.005G234400 Gorai.005G152100 Gorai.002G224500 Gorai.006G259300 Gorai.006G265500 Gorai.004G188400 Gorai.009G294500 Gorai.001G026700 Gorai.009G103000 Gorai.004G132700 Gorai.007G048300 Gorai.010G175700 Gorai.005G131500 Gorai.001G114400 Gorai.006G122500 Gorai.013G159200 Gorai.010G071100 Gorai.001G230900 Gorai.009G393600 Gorai.012G004600 Gorai.009G311800 Gorai.013G191800
Gorai.003G097700 Gorai.007G109400 Gorai.013G182900 Gorai.009G059300 Gorai.005G186100
